Inorganic nutrients metabolism

Organism: Beta vulgaris
Source: Plant Reactome R-BVU-5368291; GO: metabolic process (GO:0008152)

Inferred computationally, by protein orthology, from the curated rice pathway; names of forms and residue numbers follow that pathway's proteins.

Part of: Metabolism and regulation
Child pathways:
- Ammonia assimilation cycle
- Cyanate degradation
- Nitrate assimilation
- Sulfate activation for sulfonation
- Thiosulfate disproportionation III (rhodanese)
- Response to iron deficiency

Genes (sub-pathways included) (26): LOC104883503, LOC104884601, LOC104887101, LOC104887841, LOC104887897, LOC104888175, LOC104888263, LOC104889481, LOC104889612, LOC104889658, LOC104890766, LOC104892614, LOC104892615, LOC104893096, LOC104894834, LOC104897387, LOC104898356, LOC104898358, LOC104900709, LOC104902037, LOC104902584, LOC104904741, LOC104905788, LOC104908840, LOC104908841, LOC104908843